A KEGG organism pathway
Organism: Serratia inhibens (Prokaryotes > Bacteria > Enterobacteria > Serratia)
Projected from a reference pathway through KEGG orthologs, so not all of it need apply to this organism.

[Reactions]
L-Tyrosine <=> 3-(4-Hydroxyphenyl)pyruvate. L-Tyrosine + 2-Oxoglutarate <=> 3-(4-Hydroxyphenyl)pyruvate + L-Glutamate (R00734, EC 2.6.1.1, 2.6.1.57, 2.6.1.9). Catalysed by aspartate aminotransferase: aspC (Q5A_008590); histidinol-phosphate aminotransferase: hisC (Q5A_008030), hisC2 (Q5A_010500); aromatic-amino-acid transaminase: tyrB (Q5A_023185).
Prephenate => 3-(4-Hydroxyphenyl)pyruvate. Prephenate + NAD+ <=> 3-(4-Hydroxyphenyl)pyruvate + CO2 + NADH + H+ (R01728, EC 1.3.1.12). Catalysed by chorismate mutase / prephenate dehydrogenase: tyrA (Q5A_003900).

This pathway is Novobiocin biosynthesis - Serratia inhibens.
KEGG pathway sply00401
Class: Metabolism > Biosynthesis of other secondary metabolites
